Ether lipid metabolism - Andrographis paniculata
KEGG pathway apan00565
Organism: Andrographis paniculata (Eukaryotes > Plants > Eudicots > Acanthus family)
Projected from a reference pathway through KEGG orthologs, so not all of it need apply to this organism.
Class: Metabolism > Lipid metabolism

Reactions:
- O-1-Alk-1-enyl-2-acyl-sn-glycero-3-phosphoethanolamine => 1-(1-Alkenyl)-sn-glycero-3-phosphoethanolamine. O-1-Alk-1-enyl-2-acyl-sn-glycero-3-phosphoethanolamine + H2O <=> 1-(1-Alkenyl)-sn-glycero-3-phosphoethanolamine + Carboxylate (R07379, EC 3.1.1.4). Catalysed by secretory phospholipase A2: 127239829, 127263582; TAG lipase / steryl ester hydrolase / phospholipase A2 / LPA acyltransferase: 127256749, 127264241.
- O-1-Alk-1-enyl-2-acyl-sn-glycero-3-phosphoethanolamine => 1-Alkenyl-2-acylglycerol. O-1-Alk-1-enyl-2-acyl-sn-glycero-3-phosphoethanolamine + H2O <=> 1-Alkenyl-2-acylglycerol + Ethanolamine phosphate (R07381, EC 3.1.4.3). Catalysed by phospholipase C: 127239865.
- O-1-Alk-1-enyl-2-acyl-sn-glycero-3-phosphoethanolamine <=> 1-Alkenyl-2-acylglycerol. O-1-Alk-1-enyl-2-acyl-sn-glycero-3-phosphoethanolamine + CMP <=> 1-Alkenyl-2-acylglycerol + CDP-ethanolamine (R07384, EC 2.7.8.1). Catalysed by ethanolaminephosphotransferase: 127245506, 127260692.
- 1-Radyl-2-acyl-sn-glycero-3-phosphocholine => 1-Organyl-2-lyso-sn-glycero-3-phosphocholine. 1-Radyl-2-acyl-sn-glycero-3-phosphocholine + H2O <=> 1-Organyl-2-lyso-sn-glycero-3-phosphocholine + Carboxylate (R07387, EC 3.1.1.4). Catalysed by secretory phospholipase A2: 127239829, 127263582; TAG lipase / steryl ester hydrolase / phospholipase A2 / LPA acyltransferase: 127256749, 127264241.
- 1-Alkyl-2-acylglycerol => 1-Alkyl-2-acylglycerophosphoethanolamine. CDP-ethanolamine + 1-Alkyl-2-acylglycerol <=> CMP + 1-Alkyl-2-acylglycerophosphoethanolamine (R06364, EC 2.7.8.1). Catalysed by ethanolaminephosphotransferase: 127245506, 127260692.
